A KEGG organism pathway
Organism: Candidatus Westeberhardia cardiocondylae (Prokaryotes > Bacteria > Enterobacteria > Westeberhardia)
Derived from the reference map by orthology, which does not show that the pathway is active here.
Only part of this genome's gene assignments is listed here.

[Reactions]
- Glycine <=> L-Serine. 5,10-Methylenetetrahydrofolate + Glycine + H2O <=> Tetrahydrofolate + L-Serine (R00945, EC 2.1.2.1). Catalysed by glycine hydroxymethyltransferase: glyA (WEOB_323).

The pathway described above: Cyanoamino acid metabolism - Candidatus Westeberhardia cardiocondylae
KEGG pathway wca00460
Class: Metabolism > Metabolism of other amino acids
